Organism: Anthoceros agrestis
Source: MapMan bin assignment (PLAZA 5.0)

Genes assigned to this bin (1):
- AagrBONN_evm.TU.Sc2ySwM_344.215

MapMan bin: Amino acid metabolism > biosynthesis > aspartate family > asparagine > glutamine-dependent asparagine synthetase
Identifier: 4.1.2.1.1
Parent bin: Amino acid metabolism > biosynthesis > aspartate family > asparagine
